Organism: Daejeonella lutea. Proteins placed by automatic annotation (unreviewed entries).

Sub-pathway: CDP-diacylglycerol from sn-glycerol 3-phosphate
Step 3 of 3: phosphatidate cytidylyltransferase (EC 2.7.7.41). Genes: SAMN05661099_2454 (A0A1T5DNG4)
  a 1,2-diacyl-sn-glycero-3-phosphate + CTP + H(+) = a CDP-1,2-diacyl-sn-glycerol + diphosphate [RHEA:16229]

Pathway: CDP-diacylglycerol biosynthesis (phospholipid metabolism) in Daejeonella lutea.
